Organism: Pseudoramibacter porci. Proteins placed by automatic annotation (unreviewed entries).

Sub-pathway: CO(2) and NH(3) from carbamoyl phosphate
Step 1 of 1: carbamate kinase (EC 2.7.2.2). Genes: arcC (FYJ52_03705, A0A7X2NFL1)
  hydrogencarbonate + NH4(+) + ATP = carbamoyl phosphate + ADP + H2O + H(+) [RHEA:10152]

Pathway: carbamoyl phosphate degradation (metabolic intermediate metabolism) in Pseudoramibacter porci.
